Organism: Beta vulgaris

Inferred computationally, by protein orthology, from the curated rice pathway; names of forms and residue numbers follow that pathway's proteins.

Steps:

Reaction 1: 4-coumaroyl-CoA+coumaroyl-CoA+malonyl-CoA->bis-noryangonin+coenzyme A+CO2
Equation: 4-coumaroyl-CoA + coumaroyl-CoA + Mal-CoA => bis-noryangonin + CO2 + CoA-SH
Takes place in: cytosol
Enzyme or catalyst: Homologues of chalcone synthase (LOC_OS11G32650.1), acyltransferase activity, transferring groups other than amino-acyl groups (EC 2.3.1)
Where:
  Mal-CoA = malonyl-CoA(5-)
  CoA-SH = coenzyme A(4-)
  Homologues of chalcone synthase (LOC_OS11G32650.1) = any of LOC104905366, LOC104897651, LOC109136247, LOC104905365, LOC104903734, LOC104905367

Members (6): LOC104897651, LOC104903734, LOC104905365, LOC104905366, LOC104905367, LOC109136247

Name of the pathway: Resveratrol biosynthesis
Plant Reactome R-BVU-1119630; GO: stilbene biosynthetic process (GO:0009811)

Part of: Secondary metabolism